A KEGG organism pathway
Organism: Streptomyces armeniacus (Prokaryotes > Bacteria > Actinomycetota > Streptomyces)
Genes are placed on KEGG's reference pathway by orthology. The organism may not use every step.

[Genes]
  DVA86_22120: N-acetylmuramoyl-L-alanine amidase [K01448; EC 3.5.1.28]
  DVA86_13265: peptidylprolyl isomerase [K03767; EC 5.2.1.8]
  DVA86_18285: D-alanine--poly(phosphoribitol) ligase [K03367; EC 6.1.1.13]

Name of this pathway: Cationic antimicrobial peptide (CAMP) resistance - Streptomyces armeniacus
KEGG pathway sarm01503
Class: Human Diseases > Drug resistance: antimicrobial
